# Nutrient uptake > phosphorus assimilation > phosphate signalling

Organism: Allium sativum
Source: MapMan bin assignment (PLAZA 5.0)

Nutrient uptake > phosphorus assimilation > phosphate signalling > transcription factor (PHR1) (4):
- Asa2G00052
- Asa2G03139
- Asa5G05604
- Asa7G04199

Nutrient uptake > phosphorus assimilation > phosphate signalling > regulatory protein (SPX) (4):
Asa2G02486, Asa2G02519, Asa7G07219, Asa8G05612

Identifier: 25.3.1
Parent bin: Nutrient uptake > phosphorus assimilation
Child terms with annotated genes: Nutrient uptake > phosphorus assimilation > phosphate signalling > transcription factor (PHR1) (4); Nutrient uptake > phosphorus assimilation > phosphate signalling > regulatory protein (SPX) (4)
